Pentose phosphate pathway in Tenacibaculum mesophilum DSM 13764
Subsystem of EMBL GEMs Tenacibaculum mesophilum DSM 13764, a genome-scale metabolic model of Tenacibaculum mesophilum DSM 13764. It holds 7 reactions and 7 genes.
The model file names no subsystems; reactions are grouped by the subsystem or pathway that their identifiers have in BiGG, VMH, KEGG or MetaCyc, so a group may be only a fragment of its pathway.

reaction | equation | compartment | EC | gene rule | PMID
Ribose-5-phosphate isomerase | Alpha-D-Ribose 5-phosphate <=> D-Ribulose 5-phosphate | cytosol | 5.3.1.6 | rpiB [WP_073182358_1] | -
Ribulose 5-phosphate 3-epimerase | D-Ribulose 5-phosphate <=> D-Xylulose 5-phosphate | cytosol | 5.1.3.1 | rpe [WP_073184311_1] | -
Transketolase | Alpha-D-Ribose 5-phosphate + D-Xylulose 5-phosphate <=> Glyceraldehyde 3-phosphate + Sedoheptulose 7-phosphate | cytosol | 2.2.1.1 | F9Y86_RS00345 [WP_047788812_1] and F9Y86_RS00725 [WP_073184119_1] | -
Transaldolase | Glyceraldehyde 3-phosphate + Sedoheptulose 7-phosphate <=> D-Erythrose 4-phosphate + D-Fructose 6-phosphate | cytosol | 2.2.1.2 | fsa [WP_073183404_1] | -
Sedoheptulose 1,7-bisphosphate D-glyceraldehyde-3-phosphate-lyase | Sedoheptulose 1,7-bisphosphate <=> Dihydroxyacetone phosphate + D-Erythrose 4-phosphate | cytosol | 4.1.2.13 | fbaA [WP_047788609_1] | -
Transketolase | D-Erythrose 4-phosphate + D-Xylulose 5-phosphate <=> D-Fructose 6-phosphate + Glyceraldehyde 3-phosphate | cytosol | 2.2.1.1 | F9Y86_RS00345 [WP_047788812_1] and F9Y86_RS00725 [WP_073184119_1] | -
Phosphofructokinase (s7p) | ATP + Sedoheptulose 7-phosphate => ADP + H+ + Sedoheptulose 1,7-bisphosphate | cytosol | 2.7.1.11 | pfkA [WP_047789124_1] | -